Organism: Oryza meridionalis. Proteins placed by automatic annotation (unreviewed entries).

Sub-pathway: CO(2) and NH(3) from urea (urease route)
Step 1 of 1: urease (EC 3.5.1.5). Genes: OMERI11G09590 (A0A0E0F549)
  urea + 2 H2O + H(+) = hydrogencarbonate + 2 NH4(+) [RHEA:20557]

Pathway: urea degradation (nitrogen metabolism) in Oryza meridionalis.
